Beta-alanine biosynthesis I

Organism: Oryza nivara
Source: Plant Reactome R-ONI-1119567; GO: beta-alanine biosynthetic process (GO:0019483)

Inferred computationally, by protein orthology, from the curated rice pathway; names of forms and residue numbers follow that pathway's proteins.

Part of: Amino acid biosynthesis

Steps, following the curated links (steps without a link are placed after those that make their inputs):

Reaction 1: Conversion of spermidine to spermine
Reaction: SPM + H2O2 + 3-aminopropionaldehyde → O2 + SPN + H2O
Location: cytosol
Enzyme or catalyst: ONIVA01G32320 [plasma membrane], spermine oxidase activity (EC 1.5.3.16)
Where:
  SPM = spermidine(3+)
  3-aminopropionaldehyde = 3-aminopropanal
  SPN = spermine(4+)

Reaction 2: Conversion of spermine to spermidine
Reaction: SPN + O2 + H2O → SPM + H2O2 + 3-aminopropionaldehyde
Location: cytosol
Enzyme or catalyst: ONIVA09G06940 [plasma membrane], spermine oxidase activity (EC 1.5.3.16)

Reaction 3: Conversion of spermidine to 1,3-diaminopropane
Reaction: H2O + hydrogen acceptor + SPM → hydrogen donor + 4-aminobutanal + 1,3-diaminopropane
Location: cytosol
Enzyme or catalyst: ONIVA09G06900 [plasma membrane], obsolete spermidine oxidase (propane-1,3-diamine-forming) activity (EC 1.5.3.14)
Where:
  1,3-diaminopropane = trimethylenediamine
Followed by: step 4

Reaction 4: Conversion of 1,3-diaminopropane to 3-aminopropionaldehyde
Reaction: 1,3-diaminopropane + H2O + O2 → 3-aminopropionaldehyde + NH3 + H2O2
Location: cytosol
Enzyme or catalyst: Amine oxidase, primary methylamine oxidase activity (EC 1.4.3.21)
Where:
  Amine oxidase = any of ONIVA07G17740, ONIVA03G25160, ONIVA04G01190, ONIVA02G25170
Followed by: step 5

Reaction 5: Conversion of 3-aminopropionaldehyde to beta-alanine
Reaction: 3-aminopropionaldehyde + NAD(P)+ + H2O → b-Ala + NAD(P)H
Location: cytosol
Enzyme or catalyst: Aldehyde dehydrogenase, aldehyde dehydrogenase (NAD+) activity (EC 1.2.1.3)
Where:
  NAD(P)+ = any of NAD+, NADP+
  b-Ala = beta-alanine zwitterion
  NAD(P)H = any of NADH, NADPH
  Aldehyde dehydrogenase = any of ONIVA09G12080, ONIVA04G18480

Members (9): ONIVA01G32320, ONIVA02G25170, ONIVA03G25160, ONIVA04G01190, ONIVA04G18480, ONIVA07G17740, ONIVA09G06900, ONIVA09G06940, ONIVA09G12080